Organism: Pseudohongiella spirulinae. Proteins placed by automatic annotation (unreviewed entries).

Member: tRNA-guanosine(34) preQ1 transglycosylase (EC 2.4.2.29). Genes: tgt (PS2015_1019, A0A0S2KBY6)
  7-aminomethyl-7-carbaguanine + guanosine(34) in tRNA = 7-aminomethyl-7-carbaguanosine(34) in tRNA + guanine [RHEA:24104]
Member: S-adenosylmethionine:tRNA ribosyltransferase-isomerase (EC 2.4.99.17). Genes: queA (PS2015_1200, A0A0S2KCL1)
  7-aminomethyl-7-carbaguanosine(34) in tRNA + S-adenosyl-L-methionine = epoxyqueuosine(34) in tRNA + adenine + L-methionine + 2 H(+) [RHEA:32155]
Member: epoxyqueuosine reductase (EC 1.17.99.6). Genes: queG (PS2015_106, A0A0S2K9Q9)
  epoxyqueuosine(34) in tRNA + AH2 = queuosine(34) in tRNA + A + H2O [RHEA:32159]

Pathway: tRNA-queuosine biosynthesis (trna modification) in Pseudohongiella spirulinae.
